L-leucine biosynthesis in Gordonia rhizosphera NBRC 16068

Class: Amino-acid biosynthesis. Proteins placed by automatic annotation (unreviewed entries).

Sub-pathway: L-leucine from 3-methyl-2-oxobutanoate
Step 1 of 4: 2-isopropylmalate synthase (EC 2.3.3.13). Genes: leuA (GORHZ_233_00220, K6WII9)
  3-methyl-2-oxobutanoate + acetyl-CoA + H2O = (2S)-2-isopropylmalate + CoA + H(+) [RHEA:21524]
Step 2 of 4: 3-isopropylmalate dehydratase (EC 4.2.1.33). Genes: leuD (GORHZ_179_00140, K6VZV3), leuC (GORHZ_179_00150, K6WFA9)
  (2R,3S)-3-isopropylmalate = (2S)-2-isopropylmalate [RHEA:32287]
Step 3 of 4: 3-isopropylmalate dehydrogenase (EC 1.1.1.85). Genes: leuB (GORHZ_235_00040, K6W3C0)
  (2R,3S)-3-isopropylmalate + NAD(+) = 4-methyl-2-oxopentanoate + CO2 + NADH [RHEA:32271]
Step 4 of 4: branched-chain-amino-acid transaminase (EC 2.6.1.42). Genes: ilvE (GORHZ_010_00040, K6VMV1)
  L-valine + 2-oxoglutarate = 3-methyl-2-oxobutanoate + L-glutamate [RHEA:24813]
  L-isoleucine + 2-oxoglutarate = (S)-3-methyl-2-oxopentanoate + L-glutamate [RHEA:24801]
  L-leucine + 2-oxoglutarate = 4-methyl-2-oxopentanoate + L-glutamate [RHEA:18321]
